Dimethylallyl diphosphate biosynthesis in Novosphingobium nitrogenifigens DSM 19370

Class: Isoprenoid biosynthesis. Proteins placed by automatic annotation (unreviewed entries).

Sub-pathway: dimethylallyl diphosphate from (2E)-4-hydroxy-3-methylbutenyl diphosphate
Step 1 of 1: 4-hydroxy-3-methylbut-2-enyl diphosphate reductase (EC 1.17.7.4). Genes: ispH (Y88_3615, F1ZDF3)
  isopentenyl diphosphate + 2 oxidized [2Fe-2S]-[ferredoxin] + H2O = (2E)-4-hydroxy-3-methylbut-2-enyl diphosphate + 2 reduced [2Fe-2S]-[ferredoxin] + 2 H(+) [RHEA:24488]
  dimethylallyl diphosphate + 2 oxidized [2Fe-2S]-[ferredoxin] + H2O = (2E)-4-hydroxy-3-methylbut-2-enyl diphosphate + 2 reduced [2Fe-2S]-[ferredoxin] + 2 H(+) [RHEA:24825]
Step 1 of 1: 4-hydroxy-3-methylbut-2-enyl diphosphate reductase (EC 1.17.7.4). Genes: ispH (Y88_1520, F1Z7H6)
  dimethylallyl diphosphate + 2 oxidized [2Fe-2S]-[ferredoxin] + H2O = (2E)-4-hydroxy-3-methylbut-2-enyl diphosphate + 2 reduced [2Fe-2S]-[ferredoxin] + 2 H(+) [RHEA:24825]
  isopentenyl diphosphate + 2 oxidized [2Fe-2S]-[ferredoxin] + H2O = (2E)-4-hydroxy-3-methylbut-2-enyl diphosphate + 2 reduced [2Fe-2S]-[ferredoxin] + 2 H(+) [RHEA:24488]
